# Coenzyme metabolism > prenylquinone biosynthesis > accessory protein activities > accessory protein (COQ4)

Organism: Lonicera japonica
Source: MapMan bin assignment (PLAZA 5.0)

Genes assigned to this bin (2):
- Lj6A777T47
- Lj3C1029T7

Identifier: 7.8.5.1
Parent bin: Coenzyme metabolism > prenylquinone biosynthesis > accessory protein activities
